EMBL GEMs Sphingomonas laterariae LNB2: Fatty acid activation
Organism: Sphingomonas laterariae LNB2
6 reactions and 6 genes.
The model file names no subsystems; reactions are grouped by the subsystem or pathway that their identifiers have in BiGG, VMH, KEGG or MetaCyc, so a group may be only a fragment of its pathway.

- ATP + CoA + Hexadecanoate (n-C16:0) => AMP + Palmitoyl-CoA (n-C16:0CoA) + Diphosphate in the cytosol. Fatty acid  CoA ligase  hexadecanoate (EC 6.2.1.3), encoded by WP_089218278.1 or WP_089218503.1 or WP_089218936.1 or WP_089219342.1 or WP_089220294.1 or WP_089221143.1.
- ATP + CoA + Hexadecenoate (n-C16:1) => AMP + Hexadecenoyl-CoA (n-C16:1CoA) + Diphosphate in the cytosol. Fatty acid  CoA ligase  hexadecenoate, encoded by WP_089218278.1 or WP_089218503.1 or WP_089218936.1 or WP_089221143.1.
- ATP + CoA + Octadecanoate (n-C18:0) => AMP + Diphosphate + Stearoyl-CoA (n-C18:0CoA) in the cytosol. Fatty acid  CoA ligase  octadecanoate (EC 6.2.1.3), encoded by WP_089218936.1.
- ATP + CoA + Octadecenoate (n-C18:1) => AMP + Octadecenoyl-CoA (n-C18:1CoA) + Diphosphate in the cytosol. Fatty acid  CoA ligase  octadecenoate, encoded by WP_089218278.1 or WP_089218503.1 or WP_089218936.1 or WP_089221143.1.
- ATP + CoA + Arachidic acid => AMP + Diphosphate + Arachidyl coenzyme A in the cytosol. Fatty-acid--CoA ligase, encoded by WP_089218936.1.
- ATP + CoA + Octanoate (n-C8:0) => AMP + Octanoyl-CoA (n-C8:0CoA) + Diphosphate in the cytosol. Fatty-acid--CoA ligase (octanoate) (EC 6.2.1.3), encoded by WP_089218936.1.